MapMan bin: Protein translocation > nucleus > nucleocytoplasmic transport > nuclear pore complex (NPC) > transmembrane ring > nucleoporin (GP210)
Species: Zostera marina
Database: MapMan bin assignment (PLAZA 5.0)
Identifier: 23.5.1.1.4.1
Parent bin: Protein translocation > nucleus > nucleocytoplasmic transport > nuclear pore complex (NPC) > transmembrane ring

Genes assigned to this bin (1):
- Zosma04g02610
